A KEGG organism pathway
Organism: Dechloromonas aquae (Prokaryotes > Bacteria > Betaproteobacteria > Dechloromonas)
Genes are placed on KEGG's reference pathway by orthology. The organism may not use every step.
Only part of this genome's gene assignments is listed here.

Reaction sequence 1
(1) GDP-mannose => GDP-4-dehydro-6-deoxy-D-mannose. GDP-mannose <=> GDP-4-dehydro-6-deoxy-D-mannose + H2O (R00888, EC 4.2.1.47). Catalysed by GDPmannose 4,6-dehydratase: gmd (VX159_03700).
(2) GDP-4-dehydro-6-deoxy-D-mannose <=> GDP-6-deoxy-D-mannose. GDP-6-deoxy-D-mannose + NAD+ <=> GDP-4-dehydro-6-deoxy-D-mannose + NADH + H+ (R03397, EC 1.1.1.281). Catalysed by GDP-4-dehydro-6-deoxy-D-mannose reductase: VX159_03705. Alternatively: GDP-6-deoxy-D-mannose + NADP+ <=> GDP-4-dehydro-6-deoxy-D-mannose + NADPH + H+ (R03399, EC 1.1.1.281). Catalysed by GDP-4-dehydro-6-deoxy-D-mannose reductase: VX159_03705.

Further reactions
- D-Mannose 6-phosphate <=> D-Mannose 1-phosphate (R01818, EC 5.4.2.8). Catalysed by phosphomannomutase / phosphoglucomutase: VX159_03740.
- D-Fructose => D-Fructose 6-phosphate. ATP + D-Fructose <=> ADP + D-Fructose 6-phosphate (R00760, EC 2.7.1.4). Catalysed by fructokinase: VX159_15845.
- D-Fructose 1,6-bisphosphate => D-Fructose 6-phosphate. D-Fructose 1,6-bisphosphate + H2O <=> D-Fructose 6-phosphate + Orthophosphate (R00762, EC 3.1.3.11). Catalysed by fructose-1,6-bisphosphatase I: VX159_02930.
- D-Fructose 1,6-bisphosphate <=> D-Glyceraldehyde 3-phosphate. D-Fructose 1,6-bisphosphate <=> Glycerone phosphate + D-Glyceraldehyde 3-phosphate (R01068, EC 4.1.2.13). Catalysed by fructose-bisphosphate aldolase, class II: fba (VX159_02895).
- D-Glyceraldehyde 3-phosphate <=> Glycerone phosphate (R01015, EC 5.3.1.1). Catalysed by triosephosphate isomerase (TIM): tpiA (VX159_05005).
- D-Fructose 1-phosphate <=> Glycerone phosphate + D-Glyceraldehyde (R02568, EC 4.1.2.13). Catalysed by fructose-bisphosphate aldolase, class II: fba.
- L-Fuculose 1-phosphate => (S)-Lactaldehyde + Glycerone phosphate. L-Fuculose 1-phosphate <=> Glycerone phosphate + (S)-Lactaldehyde (R02262, EC 4.1.2.17). Catalysed by L-fuculose-phosphate aldolase: VX159_03505.

The pathway described above: Fructose and mannose metabolism - Dechloromonas aquae
KEGG pathway daj00051
Class: Metabolism > Carbohydrate metabolism

Modules complete in this genome
- GDP-Man biosynthesis, Fru-6P => GDP-Man (M01000)
- GDP-D-Rha biosynthesis, GDP-Man => GDP-D-Rha (M01018)
